Organism: Actinosynnema mirum DSM 43827, genome GCF_000023245.1 (Actinomycetota); 9 of 10 orthologous groups of one pathway present.

- PyrB, Asparta (COG0540; Hte carbamoyltransferase, catalytic subunit): AMIR_RS26005 (WP_015803951.1, 311 aa)
- AllB, Dihydroorotase (COG0044; EC 3.5.2.3): AMIR_RS10525 (WP_015800933.1, 463 aa), AMIR_RS24295 (WP_015803604.1, 447 aa), AMIR_RS26000 (WP_015803950.1, 433 aa)
- PyrD, Dihydroorotate dehydrogenase (COG0167; EC 1.3.5.2): AMIR_RS28695 (WP_015804489.1, 342 aa)
- PyrE, Orotate phosphoribosyltransferase (COG0461; EC 2.4.2.10): AMIR_RS34365 (WP_015805608.1, 184 aa)
- PyrF, Orotidine-5'-phosphate decarboxylase (COG0284; EC 4.1.1.23): AMIR_RS25980 (WP_015803946.1, 272 aa)
- Adk, Adenylate kinase (COG0563; EC 2.7.4.3): AMIR_RS17905 (WP_015802370.1, 180 aa), AMIR_RS27400 (WP_015804232.1, 202 aa), AMIR_RS32655 (WP_015805272.1, 183 aa)
- PyrH, Uridylate kinase (COG0528; EC 2.7.4.22): AMIR_RS29280 (WP_049797202.1, 236 aa)
- Ndk, Nucleoside diphosphate kinase (COG0105; EC 2.7.4.6): AMIR_RS05880 (WP_015800016.1, 136 aa)
- PyrG, CTP synthase (UTP-ammonia lyase) (COG0504; EC 6.3.4.2): AMIR_RS26935 (WP_041837051.1, 563 aa)
Not found in this genome: PyrC (COG0418)

Pathway or system: Pyrimidine biosynthesis.
